Iron uptake and transport in root vascular system

Organism: Manihot esculenta
Source: Plant Reactome R-MES-9025727; GO: iron ion transport (GO:0006826)

Inferred computationally, by protein orthology, from the curated rice pathway; names of forms and residue numbers follow that pathway's proteins.

Part of: Response to iron deficiency

Steps (the source gives no order; links and order are inferred where one step's product is used by another), forming a cycle whose starting point here is arbitrary:

Step 1: Fe(III)-DMA influx through YSL15 membrane transporter
Fe(III)-DMA [extracellular region] -> Fe(III)-DMA [cytosol]
Where:
  Fe(III)-DMA = complex of 2'-deoxymugineic acid, Fe3+
Followed by: step 2

Step 2: Export of Fe(III)-DMA from xylem cell to extracellular space
Fe(III)-DMA [cytosol] -> Fe(III)-DMA [extracellular region]
Followed by: step 1, step 3, step 4

Step 3: Fe(III)-DMA influx through YSL16 membrane transporter
Fe(III)-DMA [extracellular region] -> Fe(III)-DMA [cytosol]
Catalyst: Homologues of YSL15 [plasma membrane], iron chelate transmembrane transporter activity
Where:
  Homologues of YSL15 = any of LOC110625664, Manes.05G192730.v8.1, LOC110609732, Manes.05G192800.v8.1, LOC110626550
Followed by: step 2

Step 4: Import of Fe(III)-DMA from extracellular space to phloem cell
Fe(III)-DMA [extracellular region] -> Fe(III)-DMA [cytosol]
Followed by: step 2

Step 5: Export of Fe(II)-NA from xylem cell to extracellular space
Fe(II)-NA [cytosol] -> Fe(II)-NA [extracellular region]
Where:
  Fe(II)-NA = complex of nicotianamine, Fe2+
  nicotianamine = (S,S,S)-nicotianamine
Followed by: step 6

Step 6: Import of Fe(II)-NA from extracelluar space to phloem cell
Fe(II)-NA [extracellular region] -> Fe(II)-NA [cytosol]
Catalyst: Homologues of YSL15 [plasma membrane], iron-nicotianamine transmembrane transporter activity
Followed by: step 5

Step 7: DMA efflux mediated by TOM1
2'-deoxymugineic acid [cytosol] -> 2'-deoxymugineic acid [extracellular region]
Catalyst: Homologues of TOM2 [plasma membrane], transmembrane transporter activity
Where:
  Homologues of TOM2 = any of LOC110624767, LOC110622613

Step 8: Fe(II) influx through NRAMP1 membrane transporter
Fe2+ [extracellular region] -> Fe2+ [cytosol]
Catalyst: Homologues of NRAMP1 [plasma membrane], iron ion transmembrane transporter activity
Where:
  Homologues of NRAMP1 = any of LOC110606684, LOC110606681, Manes.S092200.v8.1

Step 9: DMA efflux mediated by TOM2
2'-deoxymugineic acid [cytosol] -> 2'-deoxymugineic acid [extracellular region]
Catalyst: Homologues of TOM2 [plasma membrane], transmembrane transporter activity

Members (10): LOC110606681, LOC110606684, LOC110609732, LOC110622613, LOC110624767, LOC110625664, LOC110626550, Manes.05G192730.v8.1, Manes.05G192800.v8.1, Manes.S092200.v8.1